293424.3 (emmamglass/bacterialvaginosis_interactions): Alanine, aspartate and glutamate metabolism
Organism: uncultured Gardnerella sp.
11 reactions and 16 genes.
The model file names no subsystems; reactions are grouped by the subsystem or pathway that their identifiers have in BiGG, VMH, KEGG or MetaCyc, so a group may be only a fragment of its pathway.
Identifiers like gva:HMPREF0424_0465 are KEGG genes, often of other species, which seem to stand in for this genome's matching genes.

1. Aspartate Racemase, EC 5.1.1.13
   L-Aspartate ⇌ D-Aspartate  (cytosol)
   Genes: gva:HMPREF0424_0465

2. ARGSS, EC 6.3.4.5
   Citrulline + ATP + L-Aspartate → PPi + AMP + 2 H+ + L-Argininosuccinate  (cytosol)
   Genes: gva:HMPREF0424_0674

3. 2-(Nomega-L-arginino)succinate arginine-lyase (fumarate-forming), EC 4.3.2.1
   L-Argininosuccinate ⇌ L-Arginine + Fumarate  (cytosol)
   Genes: gva:HMPREF0424_0675 or cbol:CGC65_22565

4. ALT, EC 2.6.1.2
   2-Oxoglutarate + L-Alanine ⇌ Pyruvate + L-Glutamate  (cytosol)
   Genes: gva:HMPREF0424_0819 or gva:HMPREF0424_1311

5. 2-oxoglutarate-glutamate aminotransferase, EC 2.6.1.1
   L-Aspartate + 2-Oxoglutarate ⇌ Oxaloacetate + L-Glutamate  (cytosol)
   Genes: gva:HMPREF0424_1220

6. GOGAT, EC 1.4.1.13
   NADP + 2 L-Glutamate ⇌ NADPH + 2-Oxoglutarate + L-Glutamine + H+  (cytosol)
   Genes: dms:E8L03_11935 or mcg:GL4_3123

7. Glutamate Dehydrogenase 2, EC 1.4.1.3, 1.4.1.4
   H2O + NADP + L-Glutamate ⇌ NADPH + NH3 + 2-Oxoglutarate + H+  (cytosol)
   Genes: dms:E8L03_11935 or mcg:GL4_3123

8. GLUN, EC 3.5.1.2, 3.5.1.38, 6.3.5.4
   H2O + L-Glutamine → NH3 + L-Glutamate  (cytosol)
   Genes: haxi:HAALTHF_04080n or gva:HMPREF0424_0917 or gva:HMPREF0424_0918

9. Glutamate-Ammonia Ligase, EC 6.3.1.2
   ATP + NH3 + L-Glutamate → ADP + Phosphate + L-Glutamine + H+  (cytosol)
   Genes: gva:HMPREF0424_1140 or gva:HMPREF0424_1112

10. Glucosamine--Fructose-6-Phosphate Aminotransferase (Isomerizing), EC 2.6.1.16
   L-Glutamine + D-fructose-6-phosphate ⇌ D-Glucosamine phosphate + L-Glutamate  (cytosol)
   Genes: gva:HMPREF0424_1065

11. AS, EC 6.3.5.4
   H2O + ATP + L-Aspartate + L-Glutamine → L-Asparagine + PPi + AMP + L-Glutamate + 2 H+  (cytosol)
   Genes: gva:HMPREF0424_0474

Genes: gva:HMPREF0424_0819, gva:HMPREF0424_1311, gva:HMPREF0424_1220, dms:E8L03_11935, mcg:GL4_3123, gva:HMPREF0424_0465, gva:HMPREF0424_1140, gva:HMPREF0424_1112, gva:HMPREF0424_0675, cbol:CGC65_22565, haxi:HAALTHF_04080n, gva:HMPREF0424_0917, gva:HMPREF0424_0918, gva:HMPREF0424_0674, gva:HMPREF0424_1065, gva:HMPREF0424_0474